One subsystem of AGORA2 Capnocytophaga leadbetteri DSM 22902, a genome-scale metabolic model of Capnocytophaga leadbetteri DSM 22902, version 2.01: 9 reactions and 6 genes.

- apoprotein + Coenzyme A -> acyl carrier protein + proton + adenosine 3,5-bismonophosphate(4-) in the cytosol. acyl-carrier protein synthase (EC 2.7.8.7), no gene assigned.
- 3-methyl-2-oxobutanoate + Water + 5,10-Methylenetetrahydrofolate -> 2-Dehydropantoate + 5,6,7,8-Tetrahydrofolate in the cytosol. 3-methyl-2-oxobutanoate hydroxymethyltransferase (EC 2.1.2.11), encoded by panB [C8P65_RS10695].
- beta-alanine + ATP + (R)-Pantoate -> AMP + proton + (R)-Pantothenate + Diphosphate in the cytosol. pantothenate synthase (EC 6.3.2.1), encoded by panC [C8P65_RS10565].
- ATP + (R)-Pantothenate -> D-4-Phosphopantothenate + ADP + proton in the cytosol. Pantothenate Kinase (EC 2.7.1.33), encoded by C8P65_RS10865.
- D-4-Phosphopantothenate + ATP + L-cysteine -> N-((R)-4-Phosphopantothenoyl)-L-cysteine + AMP + proton + Diphosphate in the cytosol. Phosphopantothenate-Cysteine Ligase (EC 6.3.2.-, 6.3.2.5), encoded by coaBC [C8P65_RS10600].
- N-((R)-4-Phosphopantothenoyl)-L-cysteine + proton -> Carbon dioxide + Pantetheine 4-phosphate in the cytosol. Phosphopantothenoylcysteine Decarboxylase (EC 4.1.1.36), encoded by coaBC [C8P65_RS10600] and coaBC [C8P65_RS10600].
- ATP + proton + Pantetheine 4-phosphate -> Dephospho-CoA + Diphosphate in the cytosol. Phosphopantetheine Adenylyltransferase (Ec 2.7.7.3), encoded by coaD [C8P65_RS03240].
- ATP + Dephospho-CoA -> ADP + Coenzyme A + proton in the cytosol. Dephospho Coenzyme A Kinase (EC 2.7.1.24), encoded by coaE [C8P65_RS01315].
- D-4-Phosphopantothenate + CTP + L-cysteine -> N-((R)-4-Phosphopantothenoyl)-L-cysteine + CMP + proton + Diphosphate in the cytosol. (R)-4-Phosphopantothenate:L-Cysteine Ligase Ec:6.3.2.5, encoded by coaBC [C8P65_RS10600].

Genes: coaE, panB, panC, C8P65_RS10865, coaBC, coaD

Subsystem: CoA synthesis